Tricarboxylic acid cycle in Halorhabdus tiamatea SARL4B

Class: Carbohydrate metabolism. Proteins placed by automatic annotation (unreviewed entries).

Sub-pathway: (S)-malate from fumarate
Step 1 of 1: fumarate hydratase (EC 4.2.1.2). Genes: fumC (HTIA_2400, F7PM52)
  (S)-malate = fumarate + H2O [RHEA:12460]

Sub-pathway: isocitrate from oxaloacetate
Step 1 of 2: citrate synthase (unknown stereospecificity) (EC 2.3.3.16); citrate (Si)-synthase (EC 2.3.3.1). Genes: HTIA_1519 (F7PNW2)
  oxaloacetate + acetyl-CoA + H2O = citrate + CoA + H(+) [RHEA:16845]

Sub-pathway: succinate from succinyl-CoA (ligase route)
Step 1 of 1: succinate--CoA ligase (ADP-forming) (EC 6.2.1.5); succinate--CoA ligase (GDP-forming) (EC 6.2.1.4). Genes: sucD (HTIA_0302, F7PH35), sucC (HTIA_0303, F7PH36)
  succinate + ATP + CoA = succinyl-CoA + ADP + phosphate [RHEA:17661]
  GTP + succinate + CoA = succinyl-CoA + GDP + phosphate [RHEA:22120]
